L-arginine degradation via ADI pathway in Embleya hyalina

Class: Amino-acid degradation. Proteins placed by automatic annotation (unreviewed entries).

Sub-pathway: carbamoyl phosphate from L-arginine
Step 1 of 2: arginine deiminase (EC 3.5.3.6). Genes: arcA (EHYA_07761, A0A401YZK3)
  L-arginine + H2O = L-citrulline + NH4(+) [RHEA:19597]
